Organism: Mus musculus (translated from human by orthology)

Regulation collected from pathway and interaction resources:
Npy (Pro-neuropeptide Y) acts on [this gene product] [CellTalkDB, Cellinker, EMBRACE, Fantom5, Ramilowski2015, connectomeDB2020, iTALK, talklr; PMID 26621486, 21314817]
Gcg (Pro-glucagon) acts on [this gene product] [Cellinker; PMID 21314817]
Gip (Gastric inhibitory polypeptide) acts on [this gene product] [Cellinker; PMID 21314817]
Grp (Gastrin-releasing peptide) acts on [this gene product] [Cellinker; PMID 21314817]
Nppb (Natriuretic peptides B) acts on [this gene product] [Cellinker; PMID 21314817]
Pam (Peptidyl-glycine alpha-amidating monooxygenase) acts on [this gene product] [Cellinker; PMID 21314817]
Pyy acts on [this gene product] [CellTalkDB, Cellinker, Fantom5, Ramilowski2015, connectomeDB2020, iTALK, talklr; PMID 21314817]
Tac1 (Protachykinin-1) acts on [this gene product] [Cellinker; PMID 21314817]
Ar (Androgen receptor) regulates transcription of [this gene product] [HTRIdb; PMID 20610535]
Egr1 (Early growth response protein 1) activates (majority of sources) or inhibits [this gene product] [ExTRI, SIGNOR, TRRUST, DoRothEA confidence D; PMID 20515787]
Etv6 (Transcription factor ETV6) induces transcription of [this gene product] [ExTRI, NTNU.Curated; PMID 22262849]
Twist1 (Twist-related protein 1) induces transcription of [this gene product] [SIGNOR; PMID 20646316]
Binding partners, no direction known: [this gene product] [HINT, HPRD; PMID 15809306, 9065413]

Target: Fap
Identifier: P97321
Protein name: Prolyl endopeptidase FAP